DTDP-L-rhamnose biosynthesis in Kyrpidia spormannii

Class: Carbohydrate biosynthesis. Proteins placed by automatic annotation (unreviewed entries).

Other members. Genes: rfbD (CVV65_01735, A0A2K8N4Q2)
